Chorismate biosynthesis in Planococcus donghaensis

Class: Metabolic intermediate biosynthesis. Proteins placed by automatic annotation (unreviewed entries).

Sub-pathway: chorismate from D-erythrose 4-phosphate and phosphoenolpyruvate
Step 2 of 7: 3-dehydroquinate synthase (EC 4.2.3.4). Genes: aroB (BCM40_06315, A0A1C7EH14)
  7-phospho-2-dehydro-3-deoxy-D-arabino-heptonate = 3-dehydroquinate + phosphate [RHEA:21968]
Step 3 of 7: 3-dehydroquinate dehydratase (EC 4.2.1.10). Genes: aroQ (BCM40_08815, A0A1C7EIH7)
  3-dehydroquinate = 3-dehydroshikimate + H2O [RHEA:21096]
Step 4 of 7: shikimate dehydrogenase (NADP(+)) (EC 1.1.1.25). Genes: aroE (BCM40_09220, A0A1C7EHK1)
  shikimate + NADP(+) = 3-dehydroshikimate + NADPH + H(+) [RHEA:17737]
Step 5 of 7: shikimate kinase (EC 2.7.1.71). Genes: aroK (BCM40_08850, A0A1C7EJF5), aroK (BCM40_14510, A0A1C7EKY9)
  shikimate + ATP = 3-phosphoshikimate + ADP + H(+) [RHEA:13121]
Step 6 of 7: 3-phosphoshikimate 1-carboxyvinyltransferase (EC 2.5.1.19). Genes: aroA (BCM40_06330, A0A1C7EGV6)
  3-phosphoshikimate + phosphoenolpyruvate = 5-O-(1-carboxyvinyl)-3-phosphoshikimate + phosphate [RHEA:21256]
Step 7 of 7: chorismate synthase (EC 4.2.3.5). Genes: aroC (BCM40_06310, A0A1C7EG97)
  5-O-(1-carboxyvinyl)-3-phosphoshikimate = chorismate + phosphate [RHEA:21020]
